Phospholipid metabolism in Neisseria animaloris

Class: Lipid metabolism. Proteins placed by automatic annotation (unreviewed entries).

Member: acyl phosphate:glycerol-3-phosphate acyltransferase (EC 2.3.1.275). Genes: plsY (NCTC12227_00613, A0A448UAH9)
  an acyl phosphate + sn-glycerol 3-phosphate = a 1-acyl-sn-glycero-3-phosphate + phosphate [RHEA:34075]
Member: phosphate acyltransferase (EC 2.3.1.274). Genes: plsX (NCTC12227_00282, A0A1X3CMB1)
  a fatty acyl-[ACP] + phosphate = an acyl phosphate + holo-[ACP] [RHEA:42292]
